Exchange and demand reactions in Methanolacinia petrolearia DSM 11571
Subsystem of KBase model GCF_000147875.1, a genome-scale metabolic model of Methanolacinia petrolearia DSM 11571. It holds 76 reactions.

Boundary reactions, extracellular space, leaves the system: Arsenate; Gly-Gln; Butyro-betaine; CO2; Vitamin B12r; ethanesulfonate; L-Arginine; Gly-Tyr; Gly-Phe; ARSENOBETAINE; Ornithine; ala-L-asp-L; Isethionate; Gly-Cys; BET; ala-L-glu-L; Gly-Leu; Nitrate; methanesulfonate; L-Lysine; GABA; Hg2+; gly-glu-L; Arsenite; met-L-ala-L; gly-asn-L; HYXN; MOPS; Sulfoacetate; Ala-His; Uracil; hexanesulfonate; L-Tryptophan; butanesulfonate; Gly-Met; Taurine; Cys-Gly; Formate; ala-L-Thr-L; crotonobetaine; L-Glutamine; Fe(III)dicitrate; L-Cysteate; Cd2+; Ala-Gln; Cbl; L-alanylglycine; Ala-Leu; gly-pro-L; BIOT; L-Glutamate; gly-asp-L; PPi; Vitamin B12; Pb; Citrate; L-Proline.
Boundary reactions, extracellular space, both ways: Fe2+; Mn2+; Co2+; Zn2+; Mg; Cl-; fe3; D-Glucose; NH3; Na+; Phosphate; Ca2+; K+; O2; H+; H2O; Cu2+; Sulfate.
Boundary reactions, cytosol, leaves the system: Biomass.